CTP biosynthesis via de novo pathway in Actinomyces gaoshouyii

Class: Pyrimidine metabolism. Proteins placed by automatic annotation (unreviewed entries).

Sub-pathway: UDP from UMP (UMPK route)
Step 1 of 1: UMP kinase (EC 2.7.4.22). Genes: pyrH (GCM10011612_09230, A0A8H9H8P3)
  UMP + ATP = UDP + ADP [RHEA:24400]
